One subsystem of AGORA2 Neisseria macacae ATCC 33926, a genome-scale metabolic model of Neisseria macacae ATCC 33926, version 2.01: 11 reactions and 10 genes.
Reactions are grouped by the subsystem they have in other AGORA2 strains.

- D-ribulose 5-phosphate(2-) -> 3,4-dihydroxy-2-butanone 4-phosphate + Formate + H+ in the cytoplasm. 3,4-Dihydroxy-2-butanone-4-phosphate synthase (EC 4.1.99.12), encoded by 997348.4.1851_7.peg. MetaNetX MNXR26412.
- 4-(1-D-Ribitylamino)-5-aminouracil + 3,4-dihydroxy-2-butanone 4-phosphate -> 6,7-Dimethyl-8-(1-D-ribityl)lumazine + 2 H2O + phosphate in the cytoplasm. riboflavin synthase (EC 2.5.1.9), encoded by 997348.4.1222_8.peg. MetaNetX MNXR82301.
- 2 6,7-Dimethyl-8-(1-D-ribityl)lumazine -> 4-(1-D-Ribitylamino)-5-aminouracil + Riboflavin in the cytoplasm. riboflavin synthase (EC 2.5.1.9), encoded by 997348.4.1525_10.peg. MetaNetX MNXR84099.
- ATP + Riboflavin -> ADP + FMN + H+ in the cytoplasm. Riboflavin Kinase (EC 2.7.1.26), encoded by 997348.4.465_17_19.peg. KEGG R00549; MetaNetX MNXR103429.
- ATP + FMN + H+ -> FAD + Diphosphate in the cytoplasm. FMN Adenylyltransferase (EC 2.7.7.2), encoded by 997348.4.465_17_19.peg. Rhea 17240; KEGG R00161; MetaNetX MNXR95501.
- 2,5-Diamino-6-(ribosylamino)-4-(3H)-pyrimidinone 5-phosphate + H2O + H+ -> 5-Amino-6-(5-phosphoribosylamino)uracil + Ammonium in the cytoplasm. diaminohydroxyphosphoribosylaminopryrimidine deaminase (25drapp) (EC 3.5.4.26), encoded by 997348.4.249_2_5.peg.
- 5-Amino-6-(5-phosphoribosylamino)uracil + H+ + NADPH -> 5-Amino-6-(5-phosphoribitylamino)uracil + NADP+ in the cytoplasm. 5-amino-6-(5-phosphoribosylamino)uracil reductase (EC 1.1.1.193), encoded by 997348.4.249_2_5.peg. MetaNetX MNXR745.
- 5-Amino-6-(5-phosphoribitylamino)uracil + H2O -> 4-(1-D-Ribitylamino)-5-aminouracil + phosphate in the cytoplasm. pyrimidine phosphatase (EC 3.1.3.-), no gene assigned. MetaNetX MNXR4352.
- GTP + 3 H2O -> 2,5-Diamino-6-hydroxy-4-(5-phosphoribosylamino)-pyrimidine + Formate + 2 H+ + Diphosphate in the cytoplasm. GTP cyclohydrolase II (EC 3.5.4.25), encoded by 997348.4."1447.peg or 997348.4.1851_7.peg or 997348.4.729".peg. MetaNetX MNXR2835.
- 2,5-Diamino-6-hydroxy-4-(5-phosphoribosylamino)-pyrimidine + H2O + H+ -> 5-Amino-6-(5-phosphoribosylamino)uracil + Ammonium in the cytoplasm. diaminohydroxyphosphoribosylaminopyrimidine deaminase (EC 3.5.4.26), encoded by g.28897.CDS.70 and g.28897.CDS.70. MetaNetX MNXR82287.
- ATP + GTP -> AMP + Guanosine 3-diphosphate 5-triphosphate + H+ in the cytoplasm. GTP diphosphokinase (EC 2.7.6.5), encoded by g.28897.CDS.2375 or g.28897.CDS.317. MetaNetX MNXR69192.

Genes: 997348.4.249_2_5.peg, 997348.4.1851_7.peg, g.28897.CDS.70, 997348.4.465_17_19.peg, 997348.4."1447.peg, 997348.4.729".peg, g.28897.CDS.2375, g.28897.CDS.317, 997348.4.1222_8.peg, 997348.4.1525_10.peg

Subsystem: Vitamin B2 metabolism